EMBL GEMs Micromonospora peucetia DSM 43363: Vitamins and Cofactor Biosynthesis
Organism: Micromonospora peucetia DSM 43363
11 reactions and 11 genes.
The model file names no subsystems; reactions are grouped by the subsystem or pathway that their identifiers have in BiGG, VMH, KEGG or MetaCyc, so a group may be only a fragment of its pathway.

1. Acyl Carrier Protein Synthase (ACPS), EC 3.6.1.-
   CoA + H2O => 2 H+ + Pantetheine 4'-phosphate + Adenosine 3',5'-bisphosphate  (cytosol)
   Genes: WP_091626440.1

2. Futalosine synthase (FUTS)
   Chorismate + H+ + IMP + Phosphoenolpyruvate => CO2 + 2 Phosphate + Pyruvate + Futalosine  (cytosol)
   Genes: WP_091624308.1

3. Futalosine hydrolase (FUTH), EC 3.2.2.26
   H2O + Futalosine => Hypoxanthine + De-hypoxanthine futalosine  (cytosol)
   Genes: WP_091623900.1

4. Dehypoxanthinylfutalosine cyclase (DHXFUTC)
   2 S-Adenosyl-L-methionine + 2 Flavodoxin reduced + De-hypoxanthine futalosine => 2 5'-Deoxyadenosine + 2 Flavodoxin semi oxidized + 2 L-Methionine + Cyclic de-hypoxanthine futalosine  (cytosol)
   Genes: WP_091624282.1 or WP_091624353.1

5. 1,4-dihydroxy-6-naphthoate synthase (DHNAS)
   Cyclic de-hypoxanthine futalosine => 1,4-Dihydroxy-2-naphthoate + D-Glyceraldehyde  (cytosol)
   Genes: WP_091623903.1

6. Hydroxymethylpyrimidine kinase (CTP) (HMPK2)
   4-Amino-5-hydroxymethyl-2-methylpyrimidine + CTP => 4-Amino-2-methyl-5-phosphomethylpyrimidine + CDP + H+  (cytosol)
   Genes: WP_091627785.1

7. Hydroxymethylpyrimidine kinase (UTP) (HMPK3)
   4-Amino-5-hydroxymethyl-2-methylpyrimidine + UTP => 4-Amino-2-methyl-5-phosphomethylpyrimidine + H+ + UDP  (cytosol)
   Genes: WP_091627785.1

8. Hydroxymethylpyrimidine kinase (GTP) (HMPK4)
   4-Amino-5-hydroxymethyl-2-methylpyrimidine + GTP => 4-Amino-2-methyl-5-phosphomethylpyrimidine + GDP + H+  (cytosol)
   Genes: WP_091627785.1

9. Phosphopantothenate-cysteine ligase (PPNCL), EC 6.3.2.5
   D-4'-Phosphopantothenate + CTP + L-Cysteine => N-((R)-4-Phosphopantothenoyl)-L-cysteine + CDP + H+ + Phosphate  (cytosol)
   Genes: WP_091632923.1 or WP_091633879.1

10. Oxygen Independent coproporphyrinogen-III oxidase (CPPPGOAN2)
   2 S-Adenosyl-L-methionine + Coproporphyrinogen III + 2 NADPH + 2 Ferredoxin (oxidized form 4:2) => 2 CO2 + 2 5'-Deoxyadenosine + 2 H+ + 2 L-Methionine + 2 NADP+ + Protoporphyrinogen IX + 2 Ferredoxin (reduced form 4:2)  (cytosol)
   Genes: WP_091630414.1

11. 2C-methyl-D-erythritol 2,4 cyclodiphosphate dehydratase (MECDPDH4)
   2-C-methyl-D-erythritol 2,4-cyclodiphosphate + H+ + Ferredoxin (reduced form 4:2) => 1-hydroxy-2-methyl-2-(E)-butenyl 4-diphosphate + H2O + Ferredoxin (oxidized form 4:2)  (cytosol)
   Genes: WP_091620839.1

Genes: WP_091626440.1, WP_091630414.1, WP_091623903.1, WP_091624282.1, WP_091624353.1, WP_091623900.1, WP_091624308.1, WP_091627785.1, WP_091620839.1, WP_091632923.1, WP_091633879.1